Organism: Quercus suber
Source: CorkoakCyc enzyme list, placed on PMN pathways by enzyme name (computationally predicted pathway/genome database)

Reactions in order:
1. H2O + L-arginine => urea + L-ornithine (EC 3.5.3.1)
   enzyme: arginase, encoded by LOC111988645
2. L-ornithine + 2-oxoglutarate => L-glutamate + L-glutamate 5-semialdehyde (EC 2.6.1.13)
   enzyme: ornithine aminotransferase, encoded by LOC112002465, LOC112024466, LOC112011563
3. L-glutamate 5-semialdehyde <=> H+ + H2O + (S)-1-pyrroline-5-carboxylate (spontaneous)
4. (S)-1-pyrroline-5-carboxylate + NAD(P)H + 2 H+ => L-proline + NAD(P)+ (EC 1.5.1.2)
   enzyme: pyrroline-5-carboxylate reductase, encoded by LOC112021216, LOC112021391, LOC112010720, LOC112031416, LOC112031422, LOC112033363

Genes (10): LOC111988645, LOC112002465, LOC112024466, LOC112011563, LOC112021216, LOC112021391, LOC112010720, LOC112031416, LOC112031422, LOC112033363

Pathway name: L-arginine degradation VI (arginase 2 pathway)

Identifier: ARG-PRO-PWY
Pathway class: L-arginine Degradation
Linked pathways: L-proline -> L-proline degradation
Evidence in the reference record: computational

Summary (from the reference record of this pathway):
In AraCyc: The existence of this pathway in Arabidopsis is supported by literature evidence. Arabidopsis enzymes were found for each step of this pathway, suggesting its existence in this organism. However the pathway as it is presented remains to be confirmed. The computational assignment of enzymes and genes to the pathway remains to be validated. In the meantime, more information on curated enzymes from other species can be obtained by clicking on the pathway unification link to MetaCyc (see below).
